RNA biosynthesis > transcriptional regulation > GRF-GIF transcription factor complex > component GRF
Tripterygium wilfordii, MapMan bin assignment (PLAZA 5.0)

Identifier: 15.5.50.1
Parent bin: RNA biosynthesis > transcriptional regulation > GRF-GIF transcription factor complex

Genes assigned to this bin (19):
TWI63G1479, TWI36G1750, TWI32G0116, TWI79G0956, TWI53G1523, TWI32G1125, TWI34G0764, TWI60G1212, TWI34G1128, TWI14G0388, TWI39G0606, TWI15G0310, TWI34G0526, TWI12G0390, TWI15G0030, TWI74G1130, TWI60G1010, TWI59G1007, TWI23G0929
